Tryptophan metabolism - Streptomyces ferrugineus
KEGG pathway sfeu00380
Organism: Streptomyces ferrugineus (Prokaryotes > Bacteria > Actinomycetota > Streptomyces)
The steps and any description are KEGG's general ones. This genome's genes are matched to them by orthology.
Only part of this genome's gene assignments is listed here.
Class: Metabolism > Amino acid metabolism

Tryptophan metabolism, tryptophan => kynurenine => 2-aminomuconate (module M00038, partly present)
1. L-Tryptophan => L-Formylkynurenine. L-Tryptophan + Oxygen <=> L-Formylkynurenine (R00678, EC 1.13.11.11). Catalysed by tryptophan 2,3-dioxygenase: IM697_43650.
2. L-Formylkynurenine => L-Kynurenine. Reaction R01959.
3. L-Kynurenine => 3-Hydroxy-L-kynurenine. Reaction R01960.
4. 3-Hydroxy-L-kynurenine => 3-Hydroxyanthranilate. 3-Hydroxy-L-kynurenine + H2O <=> 3-Hydroxyanthranilate + L-Alanine (R02668, EC 3.7.1.3). Catalysed by kynureninase: kynU (IM697_43645).
5. 3-Hydroxyanthranilate => 2-Amino-3-carboxymuconate semialdehyde. Reaction R02665.
6. 2-Amino-3-carboxymuconate semialdehyde => 2-Aminomuconate semialdehyde. 2-Amino-3-carboxymuconate semialdehyde <=> 2-Aminomuconate semialdehyde + CO2 (R04323, EC 4.1.1.45). Catalysed by aminocarboxymuconate-semialdehyde decarboxylase: IM697_31935.
7. 2-Aminomuconate semialdehyde => 2-Aminomuconate. 2-Aminomuconate semialdehyde + NAD+ + H2O <=> 2-Aminomuconate + H+ + NADH (R03889, EC 1.2.1.32). Catalysed by aminomuconate-semialdehyde/2-hydroxymuconate-6-semialdehyde dehydrogenase: IM697_27560.

Further reactions
* 3-Hydroxyanthranilate => Cinnavalininate. 2 3-Hydroxyanthranilate + 4 Oxygen <=> Cinnavalininate + 2 Superoxide + 2 Hydrogen peroxide + 2 H+ (R02670, EC 1.11.1.21, 1.11.1.6). Catalysed by catalase: IM697_30010, IM697_31670; catalase-peroxidase: katG (IM697_19630).
* Indole-3-acetaldehyde => Indole-3-acetate. Indole-3-acetaldehyde + NAD+ + H2O <=> Indole-3-acetate + NADH + H+ (R02678, EC 1.2.1.3). Catalysed by aldehyde dehydrogenase (NAD+): IM697_10010, IM697_13930, IM697_30590, IM697_39240, IM697_42275.
* (Indol-3-yl)acetamide => Indole-3-acetate. (Indol-3-yl)acetamide + H2O <=> Indole-3-acetate + Ammonia (R03096, EC 3.5.1.4). Catalysed by amidase: IM697_17150, IM697_19450, IM697_27270, IM697_30470.
* L-Formylkynurenine => Formylanthranilate. L-Formylkynurenine + H2O <=> Formylanthranilate + L-Alanine (R03936, EC 3.7.1.3). Catalysed by kynureninase: kynU.
* L-Kynurenine => Anthranilate. L-Kynurenine + H2O <=> Anthranilate + L-Alanine (R00987, EC 3.7.1.3). Catalysed by kynureninase: kynU.
* 3-Hydroxykynurenamine => 4,8-Dihydroxyquinoline. 3-Hydroxykynurenamine + Oxygen <=> 4,8-Dihydroxyquinoline + Ammonia + Hydrogen peroxide (R04907, EC 1.4.3.4). Catalysed by monoamine oxidase: IM697_04345, IM697_22465, IM697_43905.
* 2-Oxoadipate => Glutaryl-CoA. 2-Oxoadipate + CoA + NAD+ <=> Glutaryl-CoA + CO2 + NADH + H+ (R01933, EC 1.2.1.-). Catalysed by dihydrolipoyl dehydrogenase: lpdA (IM697_10955), lpdA (IM697_18820).
* Glutaryl-CoA => Crotonoyl-CoA. Glutaryl-CoA + Electron-transferring flavoprotein <=> Crotonoyl-CoA + Reduced electron-transferring flavoprotein + CO2 (R02488, EC 1.3.8.6). Catalysed by glutaryl-CoA dehydrogenase: IM697_13675.
* Crotonoyl-CoA => (S)-3-Hydroxybutanoyl-CoA. (S)-3-Hydroxybutanoyl-CoA <=> Crotonoyl-CoA + H2O (R03026, EC 4.2.1.17). Catalysed by enoyl-CoA hydratase: IM697_36005; 3-hydroxyacyl-CoA dehydrogenase / enoyl-CoA hydratase / 3-hydroxybutyryl-CoA epimerase: IM697_28625.
* (S)-3-Hydroxybutanoyl-CoA => Acetoacetyl-CoA. (S)-3-Hydroxybutanoyl-CoA + NAD+ <=> Acetoacetyl-CoA + NADH + H+ (R01975, EC 1.1.1.35). Catalysed by 3-hydroxyacyl-CoA dehydrogenase / enoyl-CoA hydratase / 3-hydroxybutyryl-CoA epimerase: IM697_28625.
* Acetoacetyl-CoA => Acetyl-CoA. 2 Acetyl-CoA <=> CoA + Acetoacetyl-CoA (R00238, EC 2.3.1.16, 2.3.1.9). Catalysed by acetyl-CoA C-acetyltransferase: IM697_05560, IM697_09950, IM697_11825, IM697_26045, IM697_28630, IM697_36385, IM697_41370.
* 5-Hydroxykynurenamine => 4,6-Dihydroxyquinoline. 5-Hydroxykynurenamine + H2O + Oxygen <=> 4,6-Dihydroxyquinoline + Ammonia + Hydrogen peroxide + H2O (R04908, EC 1.4.3.4). Catalysed by monoamine oxidase: IM697_04345, IM697_22465, IM697_43905.
* Serotonin => 5-Hydroxyindoleacetaldehyde. Serotonin + H2O + Oxygen <=> 5-Hydroxyindoleacetaldehyde + Ammonia + Hydrogen peroxide (R02908, EC 1.4.3.4). Catalysed by monoamine oxidase: IM697_04345, IM697_22465, IM697_43905.
* 5-Hydroxyindoleacetaldehyde => 5-Hydroxyindoleacetate. 5-Hydroxyindoleacetaldehyde + NAD+ + H2O <=> 5-Hydroxyindoleacetate + H+ + NADH (R04903, EC 1.2.1.3). Catalysed by aldehyde dehydrogenase (NAD+): IM697_10010, IM697_13930, IM697_30590, IM697_39240, IM697_42275.
* Melatonin => 6-Hydroxymelatonin. Melatonin + [Reduced NADPH---hemoprotein reductase] + Oxygen <=> 6-Hydroxymelatonin + [Oxidized NADPH---hemoprotein reductase] + H2O (R03629, EC 1.14.14.1). Catalysed by cytochrome P450 / NADPH-cytochrome P450 reductase: IM697_19985, IM697_43900.
* Tryptamine => Indole-3-acetaldehyde. Tryptamine + H2O + Oxygen <=> Indole-3-acetaldehyde + Ammonia + Hydrogen peroxide (R02173, EC 1.4.3.4). Catalysed by monoamine oxidase: IM697_04345, IM697_22465, IM697_43905.
